A KEGG organism pathway
Organism: Granulibacter bethesdensis NIH3.1 (Prokaryotes > Bacteria > Alphaproteobacteria > Granulibacter)
Derived from the reference map by orthology, which does not show that the pathway is active here.

Reaction sequence 1
1) UDP => dUDP. dUDP + Thioredoxin disulfide + H2O <=> Thioredoxin + UDP (R02018, EC 1.17.4.1). Catalysed by ribonucleoside-diphosphate reductase alpha chain: GbCGDNIH3_0887, GbCGDNIH3_1737; ribonucleoside-diphosphate reductase beta chain: GbCGDNIH3_0888.
2) dUDP <=> dUTP. ATP + dUDP <=> ADP + dUTP (R02331, EC 2.7.4.6). Catalysed by nucleoside-diphosphate kinase: GbCGDNIH3_2039.
3) dUTP => dUMP. dUTP + H2O <=> dUMP + Diphosphate (R02100, EC 3.6.1.23). Catalysed by dUTP diphosphatase: GbCGDNIH3_0156.
4) dUMP => dTMP. 5,10-Methylenetetrahydrofolate + dUMP + NADPH + H+ <=> Tetrahydrofolate + dTMP + NADP+ (R06613, EC 2.1.1.148). Catalysed by thymidylate synthase (FAD): GbCGDNIH3_1809.
5) dTMP => dTDP. ATP + dTMP <=> ADP + dTDP (R02094, EC 2.7.4.9). Catalysed by dTMP kinase: GbCGDNIH3_1075.
6) dTDP <=> dTTP. ATP + dTDP <=> ADP + dTTP (R02093, EC 2.7.4.6). Catalysed by nucleoside-diphosphate kinase: GbCGDNIH3_2039.

Reaction sequence 2
1) UMP <=> UDP. ATP + UMP <=> ADP + UDP (R00158, EC 2.7.4.22). Catalysed by uridylate kinase: GbCGDNIH3_0934.
2) UDP <=> UTP. ATP + UDP <=> ADP + UTP (R00156, EC 2.7.4.6). Catalysed by nucleoside-diphosphate kinase: GbCGDNIH3_2039.
3) UTP => CTP. ATP + UTP + Ammonia <=> ADP + Orthophosphate + CTP (R00571, EC 6.3.4.2). Catalysed by CTP synthase: GbCGDNIH3_0828. Alternatively: ATP + UTP + L-Glutamine + H2O <=> ADP + Orthophosphate + CTP + L-Glutamate (R00573, EC 6.3.4.2). Catalysed by CTP synthase: GbCGDNIH3_0828.
4) CTP <=> CDP. ATP + CDP <=> ADP + CTP (R00570, EC 2.7.4.6). Catalysed by nucleoside-diphosphate kinase: GbCGDNIH3_2039.

Reaction sequence 3
1) ADP => dADP. dADP + Thioredoxin disulfide + H2O <=> Thioredoxin + ADP (R02017, EC 1.17.4.1). Catalysed by ribonucleoside-diphosphate reductase alpha chain: GbCGDNIH3_0887, GbCGDNIH3_1737; ribonucleoside-diphosphate reductase beta chain: GbCGDNIH3_0888.
2) dADP => dATP. ATP + dADP <=> ADP + dATP (R01137, EC 2.7.4.6). Catalysed by nucleoside-diphosphate kinase: GbCGDNIH3_2039.
3) New starting compound: GDP => dGDP. dGDP + Thioredoxin disulfide + H2O <=> GDP + Thioredoxin (R02019, EC 1.17.4.1). Catalysed by ribonucleoside-diphosphate reductase alpha chain: GbCGDNIH3_0887, GbCGDNIH3_1737; ribonucleoside-diphosphate reductase beta chain: GbCGDNIH3_0888.
4) dGDP => dGTP. ATP + dGDP <=> ADP + dGTP (R01857, EC 2.7.4.6). Catalysed by nucleoside-diphosphate kinase: GbCGDNIH3_2039.
5) New starting compound: CDP => dCDP. dCDP + Thioredoxin disulfide + H2O <=> Thioredoxin + CDP (R02024, EC 1.17.4.1). Catalysed by ribonucleoside-diphosphate reductase alpha chain: GbCGDNIH3_0887, GbCGDNIH3_1737; ribonucleoside-diphosphate reductase beta chain: GbCGDNIH3_0888.
6) dCDP <=> dCTP. ATP + dCDP <=> ADP + dCTP (R02326, EC 2.7.4.6). Catalysed by nucleoside-diphosphate kinase: GbCGDNIH3_2039.
7) New starting compound: UDP => dUDP. Reaction R02018 (GbCGDNIH3_0887, GbCGDNIH3_1737, GbCGDNIH3_0888), as in step 1 of reaction sequence 1.
8) dUDP <=> dUTP. Reaction R02331 (GbCGDNIH3_2039), as in step 2 of reaction sequence 1.

Reaction sequence 4
1) L-Glutamine => Carbamoyl phosphate. 2 ATP + L-Glutamine + HCO3- + H2O <=> 2 ADP + Orthophosphate + L-Glutamate + Carbamoyl phosphate (R00575, EC 6.3.5.5). Catalysed by carbamoyl-phosphate synthase large subunit: GbCGDNIH3_2288; carbamoyl-phosphate synthase small subunit: GbCGDNIH3_2286.
2) Carbamoyl phosphate => N-Carbamoyl-L-aspartate. Carbamoyl phosphate + L-Aspartate <=> Orthophosphate + N-Carbamoyl-L-aspartate (R01397, EC 2.1.3.2). Catalysed by aspartate carbamoyltransferase catalytic subunit: GbCGDNIH3_0809.
3) N-Carbamoyl-L-aspartate <=> (S)-Dihydroorotate. (S)-Dihydroorotate + H2O <=> N-Carbamoyl-L-aspartate (R01993, EC 3.5.2.3). Catalysed by dihydroorotase: GbCGDNIH3_0807, GbCGDNIH3_2291.
4) (S)-Dihydroorotate <=> Orotate. (S)-Dihydroorotate + Quinone <=> Orotate + Hydroquinone (R01868, EC 1.3.5.2). Catalysed by dihydroorotate dehydrogenase: GbCGDNIH3_1881.
5) Orotate + 5-Phospho-alpha-D-ribose 1-diphosphate <=> Orotidine 5'-phosphate. Orotidine 5'-phosphate + Diphosphate <=> Orotate + 5-Phospho-alpha-D-ribose 1-diphosphate (R01870, EC 2.4.2.10). Catalysed by orotate phosphoribosyltransferase: GbCGDNIH3_0893.
6) Orotidine 5'-phosphate => UMP. Orotidine 5'-phosphate <=> UMP + CO2 (R00965, EC 4.1.1.23). Catalysed by orotidine-5'-phosphate decarboxylase: GbCGDNIH3_2018.

Further reactions
3-Ureidopropionate => beta-Alanine. 3-Ureidopropionate + H2O <=> beta-Alanine + CO2 + Ammonia (R00905, EC 3.5.1.6). Catalysed by beta-ureidopropionase / N-carbamoyl-L-amino-acid hydrolase: GbCGDNIH3_0310.
(R)-3-Ureidoisobutyrate => (R)-3-Amino-2-methylpropanoate. (R)-3-Ureidoisobutyrate + H2O <=> (R)-3-Amino-2-methylpropanoate + CO2 + Ammonia (R04666, EC 3.5.1.6). Catalysed by beta-ureidopropionase / N-carbamoyl-L-amino-acid hydrolase: GbCGDNIH3_0310.
Uracil => (Z)-3-Ureidoacrylate peracid. Uracil + Reduced FMN + Oxygen <=> (Z)-3-Ureidoacrylate peracid + FMN (R09936, EC 1.14.99.46). Catalysed by flavin reductase: GbCGDNIH3_0381.
3-Oxopropanoate => 3-Hydroxypropanoate. 3-Hydroxypropanoate + NADP+ <=> 3-Oxopropanoate + NADPH + H+ (R09289, EC 1.1.1.-). Catalysed by 3-hydroxypropanoate dehydrogenase: GbCGDNIH3_2361; 3-hydroxy acid dehydrogenase / malonic semialdehyde reductase: GbCGDNIH3_1742.
Uracil => UMP. UMP + Diphosphate <=> Uracil + 5-Phospho-alpha-D-ribose 1-diphosphate (R00966, EC 2.4.2.9). Catalysed by uracil phosphoribosyltransferase: GbCGDNIH3_2367.
dUMP => dUDP. ATP + dUMP <=> ADP + dUDP (R02098, EC 2.7.4.9). Catalysed by dTMP kinase: GbCGDNIH3_1075.
dTTP => dTMP. dTTP + H2O <=> dTMP + Diphosphate (R11323, EC 3.6.1.9, 3.6.1.-). Catalysed by nucleoside triphosphate diphosphatase: GbCGDNIH3_1126; nucleoside triphosphate pyrophosphatase: GbCGDNIH3_0004, GbCGDNIH3_1029.
UTP => UMP. UTP + H2O <=> UMP + Diphosphate (R00662, EC 3.6.1.9, 3.6.1.-). Catalysed by nucleoside triphosphate diphosphatase: GbCGDNIH3_1126; nucleoside triphosphate pyrophosphatase: GbCGDNIH3_0004, GbCGDNIH3_1029.
CTP => CMP. CTP + H2O <=> CMP + Diphosphate (R00515, EC 3.6.1.9, 3.6.1.-). Catalysed by nucleoside triphosphate diphosphatase: GbCGDNIH3_1126; nucleoside triphosphate pyrophosphatase: GbCGDNIH3_0004, GbCGDNIH3_1029.
CMP <=> CDP. ATP + CMP <=> ADP + CDP (R00512, EC 2.7.4.25). Catalysed by CMP/dCMP kinase: GbCGDNIH3_2024.
dCMP <=> dCDP. ATP + dCMP <=> ADP + dCDP (R01665, EC 2.7.4.25). Catalysed by CMP/dCMP kinase: GbCGDNIH3_2024.
2'-Deoxy-5-hydroxymethylcytidine-5'-diphosphate => 2'-Deoxy-5-hydroxymethylcytidine-5'-triphosphate. 2'-Deoxy-5-hydroxymethylcytidine-5'-diphosphate + ATP <=> 2'-Deoxy-5-hydroxymethylcytidine-5'-triphosphate + ADP (R00139, EC 2.7.4.6). Catalysed by nucleoside-diphosphate kinase: GbCGDNIH3_2039.
Deoxycytidine => Deoxyuridine. Deoxycytidine + H2O <=> Deoxyuridine + Ammonia (R02485, EC 3.5.4.5). Catalysed by cytidine deaminase: GbCGDNIH3_1383.
dCTP => dUTP. dCTP + H2O <=> dUTP + Ammonia (R02325, EC 3.5.4.13). Catalysed by dCTP deaminase: GbCGDNIH3_1038.
Cytidine => Uridine. Cytidine + H2O <=> Uridine + Ammonia (R01878, EC 3.5.4.5). Catalysed by cytidine deaminase: GbCGDNIH3_1383.
2',3'-Cyclic UMP => 3'-UMP. 2',3'-Cyclic UMP + H2O <=> 3'-UMP (R03538, EC 3.1.4.16). Catalysed by 2',3'-cyclic-nucleotide 2'-phosphodiesterase: GbCGDNIH3_1096.
2',3'-Cyclic CMP => 3'-CMP. 2',3'-Cyclic CMP + H2O <=> 3'-CMP (R03929, EC 3.1.4.16). Catalysed by 2',3'-cyclic-nucleotide 2'-phosphodiesterase: GbCGDNIH3_1096.

Name of this pathway: Pyrimidine metabolism - Granulibacter bethesdensis NIH3.1
KEGG pathway gbc00240
Class: Metabolism > Nucleotide metabolism

Modules complete in this genome
Pyrimidine ribonucleotide biosynthesis, UMP => UDP/UTP,CDP/CTP (M00052)
Deoxyribonucleotide biosynthesis, ADP/GDP/CDP/UDP => dATP/dGTP/dCTP/dUTP (M00053)
Pyrimidine deoxyribonucleotide biosynthesis, UDP => dTTP (M00938)
